Pyridoxal 5'-phosphate salvage in Hansschlegelia beijingensis

Class: Cofactor metabolism. Proteins placed by automatic annotation (unreviewed entries).

Sub-pathway: pyridoxal 5'-phosphate from pyridoxal
Step 1 of 1: pyridoxal kinase (EC 2.7.1.35). Genes: pdxY (GGR24_002351, A0A7W6GFA7)
  pyridoxal + ATP = pyridoxal 5'-phosphate + ADP + H(+) [RHEA:10224]

Sub-pathway: pyridoxal 5'-phosphate from pyridoxine 5'-phosphate
Step 1 of 1: pyridoxal 5'-phosphate synthase (EC 1.4.3.5). Genes: pdxH (GGR24_001188, A0A7W6D1A9)
  pyridoxine 5'-phosphate + O2 = pyridoxal 5'-phosphate + H2O2 [RHEA:15149]
  pyridoxamine 5'-phosphate + O2 + H2O = pyridoxal 5'-phosphate + H2O2 + NH4(+) [RHEA:15817]
